One subsystem of EMBL GEMs Bergeyella zoohelcum ATCC 43767, a genome-scale metabolic model of Bergeyella zoohelcum ATCC 43767: 4 reactions and 2 genes.
The model file names no subsystems; reactions are grouped by the subsystem or pathway that their identifiers have in BiGG, VMH, KEGG or MetaCyc, so a group may be only a fragment of its pathway.

1. 3-hydroxyacyl-CoA dehydratase (3-hydroxyisobutyryl-CoA) (mitochondria), EC 4.2.1.17
   H2O + 2-Methylprop-2-enoyl-CoA => (S)-3-Hydroxyisobutyryl-CoA  (cytosol)

2. 2 Methylprop 2 enoyl CoA  2 Methylbut 2 enoyl CoA, EC 4.2.1.17
   H2O + Trans-2-Methylbut-2-enoyl-CoA <=> (S)-3-Hydroxy-2-methylbutyryl-CoA  (cytosol)

3. 3 hydroxyacyl CoA dehydrogenase  2 Methylacetoacetyl CoA, EC 1.1.1.35
   Nicotinamide adenine dinucleotide + (S)-3-Hydroxy-2-methylbutyryl-CoA <=> H+ + Nicotinamide adenine dinucleotide - reduced + 2-Methyl-3-acetoacetyl-CoA  (cytosol)
   Genes: WP_002664471.1

4. 2-Methylacetyl-CoA thiolase, EC 2.3.1.9
   Coenzyme A + 2-Methyl-3-acetoacetyl-CoA => Acetyl-CoA + Propanoyl-CoA  (cytosol)
   Genes: WP_002664469.1

Subsystem: Valine, leucine and isoleucine degradation